Organism: Lolium perenne
Source: MapMan bin assignment (PLAZA 5.0)

Genes assigned to this bin (3):
- V3.Lp_chr5_0G10302
- V3.Lp_chr1_0G15002
- V3.Lp_chr3_0G18364

MapMan bin: Vesicle trafficking > Golgi-ER retrograde trafficking > Coat protein I (COPI) coatomer machinery > coat protein complex > cargo adaptor F-subcomplex > subunit zeta
Identifier: 22.2.1.1.4.4
Parent bin: Vesicle trafficking > Golgi-ER retrograde trafficking > Coat protein I (COPI) coatomer machinery > coat protein complex > cargo adaptor F-subcomplex
